EMBL GEMs Aestuariivita atlantica 22II S11 z3: Lysine metabolism
Organism: Aestuariivita atlantica 22II S11 z3
17 reactions and 11 genes.
The model file names no subsystems; reactions are grouped by the subsystem or pathway that their identifiers have in BiGG, VMH, KEGG or MetaCyc, so a group may be only a fragment of its pathway.

1. Lysine oxygenase (LYSMO), EC 1.13.12.2
   L-Lysine + O2 -> CO2 + H+ + H2O + 5-Aminopentanamide  (cytosol)
   Genes: WP_050529592.1

2. APENTAMAH, EC 3.5.1.30
   H2O + 5-Aminopentanamide -> 5-Aminopentanoate + Ammonia  (cytosol)
   Genes: WP_050529593.1

3. 5-aminopentanoate:2-oxoglutarate aminotransferase (APTNAT), EC 2.6.1.48
   2-Oxoglutarate + 5-Aminopentanoate <-> L-Glutamate + 5-Oxopentanoate  (cytosol)

4. 2 aminoadipate transaminase (AATA), EC 2.6.1.39
   L-Glutamate + 2 Oxoadipate <-> 2-Oxoglutarate + L 2 Aminoadipate  (cytosol)

5. D Lysine2 oxoglutarate aminotransferase (DLYSOXGAT)
   2-Oxoglutarate + D-Lysine <-> D-Glutamate + 6-Amino-2-oxohexanoate  (cytosol)
   Genes: WP_050530483.1

6. PPD2CSPp spontaneous cyclization reaction (AOXHEXCYCL)
   6-Amino-2-oxohexanoate <-> H2O + Delta1-Piperideine-2-carboxylate  (cytosol)

7. L PipecolateNADP 2 oxidoreductase (1PPDCRc), EC 1.5.1.21
   H+ + NADPH + Delta1-Piperideine-2-carboxylate -> NADP+ + L-Pipecolate  (cytosol)
   Genes: WP_050531689.1

8. L Pipecolateoxygen 1 6 oxidoreductase (LPCOXc), EC 1.5.3.7
   O2 + L-Pipecolate -> H+ + Hydrogen peroxide + 2,3,4,5-Tetrahydropyridine-2-carboxylate  (cytosol)
   Genes: WP_050530764.1

9. AAPSAS (AADSACYCL), EC 1.2.1.31, 1.4.1.18
   H+ + H2O + 2,3,4,5-Tetrahydropyridine-2-carboxylate <-> L 2 Aminoadipate 6 semialdehyde  (cytosol)

10. L-aminoadipate-semialdehyde dehydrogenase (NADH) (AASAD3), EC 1.2.1.31
   H2O + NAD+ + L 2 Aminoadipate 6 semialdehyde -> 2 H+ + NADH + L 2 Aminoadipate  (cytosol)

11. D Lysinepyruvate aminotransferase (DLYSPYRAT)
   Pyruvate + D-Lysine <-> D-Alanine + 6-Amino-2-oxohexanoate  (cytosol)
   Genes: WP_050530483.1

12. Glutarate-semialdehyde:NAD+ oxidoreductase (OXPTNDH), EC 1.2.1.20
   H2O + NAD+ + 5-Oxopentanoate -> 2 H+ + NADH + Glutarate  (cytosol)
   Genes: WP_050531127.1 or WP_050532660.1

13. Glutaryl-CoA synthetase (GLCOAS), EC 6.2.1.6
   ATP + CoA + Glutarate -> ADP + Phosphate + Glutaryl-CoA  (cytosol)
   Genes: WP_050530547.1

14. Glutaryl-CoA dehydrogenase (citosol) (GLUTCOADHc), EC 1.3.99.7
   FAD + H+ + Glutaryl-CoA -> Crotonoyl-CoA + CO2 + FADH2  (cytosol)
   Genes: WP_050530586.1

15. Lysine racemase (LYSRC), EC 5.1.1.9
   L-Lysine <-> D-Lysine  (cytosol)

16. 2 Oxoadipatelipoamde 2 oxidoreductase decarboxylating and acceptor succinylating (OXOADLR), EC 1.2.4.2
   H+ + 2 Oxoadipate + Lipoamide -> CO2 + S-Glutaryldihydrolipoamide  (cytosol)
   Genes: WP_050530550.1

17. Glutaryl CoAdihydrolipoamide S succinyltransferase (GLCOASYNT), EC 2.3.1.61
   CoA + S-Glutaryldihydrolipoamide -> Dihydrolipoamide + Glutaryl-CoA  (cytosol)
   Genes: WP_050530549.1

Genes: WP_050531689.1, WP_050529593.1, WP_050530483.1, WP_050530547.1, WP_050530549.1, WP_050530586.1, WP_050530764.1, WP_050529592.1, WP_050530550.1, WP_050531127.1, WP_050532660.1